Alzheimer's disease and miRNA effects
Organism: Equus caballus. WikiPathways WP2059.
This pathway was inferred from Homo sapiens pathway WP2059.gpml (WP2059_r140453) with a 87.0% conversion rate.
Classified as: Alzheimer's disease pathway; disease pathway; Alzheimer's disease

This pathway displays current genes, proteolytic events and other processes associated with the progression of Alzheimer's disease. Note: mitochondrial associated genes Cx I through Cx V are not currently included, as these correspond to over a hundred distinct factors. 
Protein phosphorylation sites were added based on information from PhosphoSitePlus (R), www.phosphosite.org.


Proteins on this pathway have targeted assays available via the CPTAC Assay Portal

How the pathway is wired:
- APP -> APP (dashed line)
- APP -> APP [neuron] (catalysed by (PSENEN, PSEN1, NCSTN, APH1A, PSEN2, APH1B); dashed line)
- MAPT [neuron] => Neurofibrillary tangles [neuron]
- Neurofibrillary tangles [neuron] -| Cx I [mitochondria]
- eca-mir-101-1 (MIR101-1) -> APP (PMID 22285895)
- APP is linked to NAE1 [neuron]
- APP is linked to APBB1 [neuron]
- APP -| GAPDH [neuron]
- APP -> APP [neuron] + APP (catalysed by BACE1 [neuron]; dashed line)
- NAE1 [neuron] -> [Apoptosis] [neuron] (dashed line)
- APBB1 [neuron] -> [APP processing] [neuron] (dashed line)
- GAPDH [neuron] -> Decreased energy production? [neuron] (dashed line)
- APP [neuron] -> Amyloid beta (beta-amyloid protein 40, beta-amyloid protein 42) (dashed line)
- APP [neuron] -> APP Intracellular domain [neuron] (catalysed by (PSENEN, PSEN1, NCSTN, APH1A, PSEN2, APH1B); dashed line)
- Amyloid beta (beta-amyloid protein 40, beta-amyloid protein 42) -> Oligomeric intracellular AB (beta-amyloid protein 40, beta-amyloid protein 42) (dashed line)
- Amyloid beta (beta-amyloid protein 40, beta-amyloid protein 42) -> Degradation (catalysed by IDE (itself inhibited by Sequestration of IDE), MME; dashed line)
- Amyloid beta (beta-amyloid protein 40, beta-amyloid protein 42) -> (LPL, APOE)
- Amyloid beta (beta-amyloid protein 40, beta-amyloid protein 42) -> Oligomeric amyloid beta (beta-amyloid protein 40, beta-amyloid protein 42) (dashed line)
- Oligomeric intracellular AB (beta-amyloid protein 40, beta-amyloid protein 42) -| Cx IV [mitochondria]
- Oligomeric intracellular AB (beta-amyloid protein 40, beta-amyloid protein 42) -| HSD17B10 [mitochondria]
- Oligomeric intracellular AB (beta-amyloid protein 40, beta-amyloid protein 42) => PPID [mitochondria]
- Cx IV [mitochondria] -> ATP depletion; Fall in mitochondrial membrane potential; Increased ROS (dashed line)
- ATP depletion; Fall in mitochondrial membrane potential; Increased ROS -> Cell death [neuron] (dashed line)
- HSD17B10 [mitochondria] -> ATP depletion; Fall in mitochondrial membrane potential; Increased ROS (dashed line)
- (LPL, APOE) -> LRP1 (PMID 30741722)
- LRP1 -> Concentrated into endosome/lysosome [neuron] (dashed line)
- Concentrated into endosome/lysosome [neuron] -> AB Aggregation [neuron]
- Oligomeric amyloid beta (beta-amyloid protein 40, beta-amyloid protein 42) -> (FAS, TNFRSF1A)
- Oligomeric amyloid beta (beta-amyloid protein 40, beta-amyloid protein 42) -> GPCR
- Oligomeric amyloid beta (beta-amyloid protein 40, beta-amyloid protein 42) -> Aggr. amyloid
- Oligomeric amyloid beta (beta-amyloid protein 40, beta-amyloid protein 42) -> GRIN1:GRIN2A:GRIN2B:GRIN2C:GRIN2D complex
- Oligomeric amyloid beta (beta-amyloid protein 40, beta-amyloid protein 42) -> CACNA1C:CACNA1D:CACNA1F:CACNA1S complex
- Oligomeric amyloid beta (beta-amyloid protein 40, beta-amyloid protein 42) -> Senile plaque (dashed line)
- Oligomeric amyloid beta (beta-amyloid protein 40, beta-amyloid protein 42) -> CHRNA7 (LOC100060521) [neuron]
- Oligomeric amyloid beta (beta-amyloid protein 40, beta-amyloid protein 42) -> (DKK1, DKK2, DKK4) (dashed line)
- Oligomeric amyloid beta (beta-amyloid protein 40, beta-amyloid protein 42) -> AGER [neuron]
- Oligomeric amyloid beta (beta-amyloid protein 40, beta-amyloid protein 42) -> Hydrogen peroxide (also taking part, side not shown in the drawing: Fe²⁺, Cu⁺)
- (FAS, TNFRSF1A) -> FADD [neuron]
- FADD [neuron] -> CASP8 [neuron]
- CASP8 [neuron] -> BID [neuron]
- CASP8 [neuron] -> CASP3 [neuron]
- CASP3 [neuron] -> Cell death [neuron] (dashed line)
- GPCR -> GNAQ [neuron]
- GNAQ [neuron] -> (PLCB1, PLCB2, PLCB3, PLCB4)
- (PLCB1, PLCB2, PLCB3, PLCB4) -> IP3 [neuron]
- IP3 [neuron] -> (ITPR1, ITPR2, ITPR3)
- (ITPR1, ITPR2, ITPR3) -> Ca²⁺ [neuron]
- Ca²⁺ [neuron] -> Ca²⁺ [mitochondria] (catalysed by MCU [mitochondria]; dashed line)
- Ca²⁺ [neuron] -> (CALM1, CALM2, CALM3, CALML3, CALML5, CALML4, CALML6)
- Ca²⁺ [neuron] -> (MAPK1, MAPK3) (dashed line)
- Ca²⁺ [neuron] -> PPP3CA:PPP3CB:PPP3CC:PPP3R1:PPP3R2 complex
- Ca²⁺ [neuron] -> (CAPN1, CAPN2)
- Ca²⁺ [neuron] -> NOS1 [neuron]
- (CALM1, CALM2, CALM3, CALML3, CALML5, CALML4, CALML6) -> (PPP3CA, PPP3CB, PPP3CC, PPP3R1, PPP3R2)
- (PPP3CA, PPP3CB, PPP3CC, PPP3R1, PPP3R2) -> BAD {P} [neuron]
- (MAPK1, MAPK3) -> CASP3 [neuron]
- PPP3CA:PPP3CB:PPP3CC:PPP3R1:PPP3R2 complex -> GSK3B [neuron]
- GSK3B [neuron] -> MAPT {P} [neuron] (PMID 27807401)
- MAPT {P} [neuron] -> (Tau-p)n [neuron] (dashed line)
- (Tau-p)n [neuron] -> Paired helical filaments [neuron] (dashed line)
- (Tau-p)n [neuron] -| Microtubule (TUBA1B, TUBA3E, TUBA3D (LOC100065732), TUBA8, TUBA4A, TUBA3C (LOC100065732), TUBA1A, TUBAL3, TUBA1C (LOC100051901), TUBB3, TUBB4A, TUBB4B, TUBB, TUBB8, TUBB (TUBB2A), TUBB1, TUBB6)
- Paired helical filaments [neuron] -> Neurofibrillary tangles [neuron] (dashed line)
- Neurofibrillary tangles [neuron] -> Cell death [neuron] (dashed line)
- NOS1 [neuron] -> NO [neuron]
- NO [neuron] -> ONOO- [neuron]
- ONOO- [neuron] -> Mitochondrial dysfunction ([Protein oxidation], [Apoptosis], [DNA damage], [Inflammation], [Lipid peroxidation]) (dashed line)
- Mitochondrial dysfunction ([Protein oxidation], [Apoptosis], [DNA damage], [Inflammation], [Lipid peroxidation]) -> Cell death [neuron] (dashed line)
- GRIN1:GRIN2A:GRIN2B:GRIN2C:GRIN2D complex catalyses GRIN2D [neuron]
- Senile plaque -> Microglia
- (DKK1, DKK2, DKK4) -| Wnt (WNT3A, WNT7A (LOC111768287), WNT11, WNT1, WNT5B, WNT2, WNT2B, WNT6, WNT5A, WNT16, WNT4, WNT3, WNT10B, WNT7B, WNT10A) (PMID 27807401)
- Wnt (WNT3A, WNT7A (LOC111768287), WNT11, WNT1, WNT5B, WNT2, WNT2B, WNT6, WNT5A, WNT16, WNT4, WNT3, WNT10B, WNT7B, WNT10A) -> (FZD3, FZD8, LRP5, FZD10, FZD7, SFRP4, FZD1, LRP6, FZD6, FZD5, FZD9, FZD2)
- (FZD3, FZD8, LRP5, FZD10, FZD7, SFRP4, FZD1, LRP6, FZD6, FZD5, FZD9, FZD2) -> DVL3:FRAT1:CSNK1E:DVL2:DVL1:FRAT2:TPTEP2-CSNK1E complex
- DVL3:FRAT1:CSNK1E:DVL2:DVL1:FRAT2:TPTEP2-CSNK1E complex -| GSK3B [neuron]
- GSK3B [neuron] -> MAPT {P} [neuron]
- GSK3B [neuron] -| CTNNB1 {P at Thr41, P at Ser33, P at Ser37} [neuron]
- AGER [neuron] -> (NRAS, KRAS, HRAS)
- AGER [neuron] -> (CYBB, NOX1, NOX4)
- (NRAS, KRAS, HRAS) -> (RAF1, ARAF, BRAF)
- (RAF1, ARAF, BRAF) -> (MAP2K1 {P at Ser222, P at Ser218}, MAP2K2 {P at Ser226, P at Ser222})
- (MAP2K1 {P at Ser222, P at Ser218}, MAP2K2 {P at Ser226, P at Ser222}) -> (MAPK1 {P at Thr185, P at Tyr187}, MAPK3 {P at Tyr204, P at Thr202})
- (MAPK1 {P at Thr185, P at Tyr187}, MAPK3 {P at Tyr204, P at Thr202}) -> (NFKB1, RELA)
- (NFKB1, RELA) -> (NOS2, TNF, IL1A, IL1B, PTGS2, IL6, CSF1)
- (NOS2, TNF, IL1A, IL1B, PTGS2, IL6, CSF1) -> Reduction in LTP [neuron]
- (CYBB, NOX1, NOX4) -> superoxide [neuron]
- superoxide [neuron] -> (NFKB1, RELA)
- Hydrogen peroxide -> Neuronal Injury [neuron] (dashed line)
- APP Intracellular domain [neuron] -> ([Induction of apoptosis], [Modulation of gene expression]) (dashed line)
- ([Induction of apoptosis], [Modulation of gene expression]) -> Cell death [neuron] (dashed line)
- Insulin resistance -> Hyperinsulinemia
- Hyperinsulinemia -> Sequestration of IDE
- (eca-mir-29a (MIR29A), eca-mir-29b (MIR29B), eca-mir-29c (MIR29C), MIR124-3, MIR9-1) -| BACE1 [neuron] (PMID 22285895, 18434550)
- (RTN3, RTN4) -| BACE1 [neuron]
- MPTP (PPIF:SLC25A4:SLC25A5 (SLC25A43):SLC25A6:VDAC1:VDAC2:VDAC3:SLC25A31 complex) -> CYCS [neuron] (promoted by BAD {P} [neuron], BID [neuron]; dashed line)
- CYCS [neuron] -> CASP9 [neuron]
- CASP9 [neuron] -> CASP3 [neuron]
- MIR375 [neuron] -| CASP3 [neuron] (PMID 20584986, 22921398, 18829576)
- MIR21 [neuron] -| FAS (PMID 20048743)
- MIR21 [neuron] -| GNAQ [neuron] (PMID 20048743)
- eca-mir-138-1 (MIR138-1) -| (LPL, APOE) (PMID 20486779)
- MIR21 [neuron] -| APAF1 [neuron] (PMID 18829576)
- APAF1 [neuron] -> CASP9 [neuron]
- Ca²⁺ -> Ca²⁺ [neuron] + ER stress [neuron] + IL1B + TNF (promoted by Anterograde cargo)
- SNCA -> SNCA (dashed line)
- SNCA -> Senile plaque (dashed line)
- (beta-amyloid protein 40, beta-amyloid protein 42) -| Proteasome 20S catalytic core (p45); 19S regulator (PSMA2:PSMB1:PSMA5:PSMB4:PSMB2:PSMA3:PSMA7:PSMA1:PSMB6:PSMA6:PSMB5:PSMA4:PSMB7:PSMB3:PSMA8:PSMD8:SEM1:PSMD1:PSMC6:PSMC5:PSMC4:PSMC3:PSMC2:PSMC1:PSMD7:PSMD6:ADRM1:PSMD4:PSMD3:PSMD2:PSMD14:PSMD13:PSMD12:PSMD9 complex)
- Proteasome 20S catalytic core (p45); 19S regulator (PSMA2:PSMB1:PSMA5:PSMB4:PSMB2:PSMA3:PSMA7:PSMA1:PSMB6:PSMA6:PSMB5:PSMA4:PSMB7:PSMB3:PSMA8:PSMD8:SEM1:PSMD1:PSMC6:PSMC5:PSMC4:PSMC3:PSMC2:PSMC1:PSMD7:PSMD6:ADRM1:PSMD4:PSMD3:PSMD2:PSMD14:PSMD13:PSMD12:PSMD9 complex) -> ER stress [neuron] (dashed line)
- ER stress [neuron] -> CASP12 [neuron] (dashed line)
- CASP12 [neuron] -> CASP3 [neuron]
- Ca²⁺ [neuron] -> Ca²⁺ [neuron] (catalysed by (ATP2A2, ATP2A1, ATP2A3); PMID 29890840)
- (PSEN1, PSEN2) -> RYR3 [neuron]
- (PSEN1, PSEN2) -> (ITPR1, ITPR2, ITPR3)
- (PSEN1, PSEN2) -| EIF2AK3 [neuron]
- (PSEN1, PSEN2) -| ERN1 [neuron]
- (PSEN1, PSEN2) -| ATF6 [neuron] (dashed line)
- RYR3 [neuron] -> Ca²⁺ [neuron]
- EIF2AK3 [neuron] -> EIF2S1 [neuron]
- EIF2S1 [neuron] -> ATF4 [neuron]
- ATF4 [neuron] -> Antioxidant responses Amino acid metabolism (DDIT3)
- ERN1 [neuron] -> XBP1 [neuron]
- ERN1 [neuron] is linked to TRAF2 [neuron]
- XBP1 [neuron] -> ER chaperones ERAD [neuron]
- TRAF2 [neuron] -> MAP3K5 [neuron]
- MAP3K5 [neuron] -> MAP2K7 [neuron]
- MAP2K7 [neuron] -> (MAPK8 {P at Tyr185, P at Thr183}, MAPK10 {P at Ser407}, MAPK9 {P at Thr183, P at Ser407, P at Thr404})
- (MAPK8 {P at Tyr185, P at Thr183}, MAPK10 {P at Ser407}, MAPK9 {P at Thr183, P at Ser407, P at Thr404}) -> Cell death [neuron] (dashed line)
- ATF6 [neuron] -> ATF6 [neuron]
- ATF6 [neuron] -> ER chaperones (DDIT3, XBP1)
- Ca²⁺ -> Ca²⁺ [neuron] (catalysed by CACNA1C:CACNA1D:CACNA1F:CACNA1S complex)
- Ca²⁺ [neuron] -> Ca²⁺ [neuron] (catalysed by (PSEN1, PSEN2))
- Ca²⁺ -> Ca²⁺ [neuron] (catalysed by CHRNA7 (LOC100060521) [neuron])
- (beta-amyloid protein 40, beta-amyloid protein 42) -> MAP3K5 [neuron]
- eca-mir-34c (MIR34C) [neuron] -| MAPT {P} [neuron] (PMID 23423488)
- CDK5R1 [neuron] cleaves CDK5R1 [neuron] (catalysed by (CAPN1, CAPN2))
- CDK5R1 [neuron] -> MAPT {P} [neuron]
- CDK5 [neuron] -> MAPT {P} [neuron]
- (CASP3, CASP7) -> MAPT {P} [neuron]
- MIR21 [neuron] -| CASP3 [neuron] (PMID 18829576)
- MIR132 [neuron] -| CASP7 [neuron] (PMID 17612493)
- PSEN1 [neuron] -> GSK3B [neuron]
- GSK3B [neuron] -| Kinesin 1 (KLC3, KIF5A, KIF5B, KIF5C, KLC1, KLC2 {P at Ser608}, KLC4)
- AGEs binds AGER [neuron]
- MIR21 -| IL1B (PMID 21131358)
- IL1B -> Neuronal Injury [neuron] (dashed line)
- AMBRA1 [neuron] -> BECN1 {P at Ser30} [neuron]
- (ATG2A, ATG2B) is linked to (WIPI1, WIPI2)
- TNF binds TNFRSF1A
- TNFRSF1A -> (EIF2AK2, MAPK8, MAPK9, MAPK10, GPR83, CHUK, IKBKB) (dashed line)
- (EIF2AK2, MAPK8, MAPK9, MAPK10, GPR83, CHUK, IKBKB) -| (IRS2, IRS1 {P at Tyr1179, P at Tyr896, P at Tyr989}, IRS4)
- (IRS2, IRS1 {P at Tyr1179, P at Tyr896, P at Tyr989}, IRS4) -> (PIK3CA, PIK3R1, PIK3R2, PIK3CB, PIK3CD, PIK3R3)
- (PIK3CA, PIK3R1, PIK3R2, PIK3CB, PIK3CD, PIK3R3) -> PIP3 [neuron]
- PIP3 [neuron] -> (AKT1, AKT2, AKT3)
- MTOR [neuron] -| ULK complex (ULK2:ULK1 {P at Ser638, P at Ser758}:ATG13:ATG101:RB1CC1 complex)
- ULK complex (ULK2:ULK1 {P at Ser638, P at Ser758}:ATG13:ATG101:RB1CC1 complex) -> PI3K complex (ATG14:BECN1 {P at Ser30}:BECN2:PIK3R4:NRBF2:PIK3C3 {P at Ser249} complex)
- PI3K complex (ATG14:BECN1 {P at Ser30}:BECN2:PIK3R4:NRBF2:PIK3C3 {P at Ser249} complex) -> PI3P [neuron]
- PI3P [neuron] -> (WIPI1, WIPI2)
- Defective insulin signaling [neuron] -> Synaptic dysfunction [neuron] (dashed line)
- Synaptic dysfunction [neuron] -> Impaired memory [neuron] (dashed line)
- INS binds INSR
- INSR -> (IRS2, IRS1 {P at Tyr1179, P at Tyr896, P at Tyr989}, IRS4)

Also drawn, without a connecting line: Based on Table 1 from Burgos et al, PLoS ONE 2014 May.; miRNA differentially expressed in AD (measured in cerebrospinal fluid); miRNA differentially expressed in AD (measured in blood serum) (MIR199B, MIR381, MIR181B1, MIR124-2, MIR181D, MIR124-1, MIR760, eca-mir-184 (MIR184), MIR136, eca-mir-181a-2 (MIR181A-2), eca-mir-598 (MIR598), eca-mir-181a (MIR181A), MIR127, eca-mir-34b (MIR34B), eca-mir-101-1 (MIR101-1), MIR95, eca-mir-488 (MIR488), eca-mir-138-1 (MIR138-1), MIR769, MIR218-1, eca-mir-181b (MIR181B), eca-mir-138-2 (MIR138-2), eca-mir-218-2 (MIR218-2), MIR495, eca-mir-708 (MIR708), MIR874, eca-mir-873 (MIR873), eca-mir-129a (MIR129A), MIR129-2 (MIR129B), eca-mir-139 (MIR139), MIR3200, eca-mir-431 (MIR431), MIR9-1, MIR9-2 (MIR9A-2), MIR9-3, eca-mir-326 (MIR326), eca-mir-377 (MIR377), eca-mir-433 (MIR433), eca-mir-323 (MIR323), eca-mir-134 (MIR134), MIR329-1, MIR329-2, eca-mir-10a (MIR10A), MIR33B, eca-mir-410 (MIR410), eca-mir-219-2 (MIR219-2), MIR22, eca-mir-125b (MIR125B), eca-mir-1307 (MIR1307), eca-mir-34c (MIR34C), MIR887, MIR182, MIR135A1, eca-mir-135a-2 (MIR135A-2), eca-mir-30c-2 (MIR30C-2), eca-mir-125a (MIR125A), eca-mir-671 (MIR671), MIR21, MIR1285-2, MIR375, MIR3176, MIR124-3, MIR132); (CSNK2B, CSNK2A1, CSNK2A3 (CSNK2A1), CSNK2A2); (CSNK1A1, CSNK1A1L); Cx II [mitochondria]; Cx III [mitochondria]; Cx V [mitochondria]; AXIN1 [neuron]; APC [neuron]; CSNK1A1L [neuron]; AXIN2 [neuron]; APC2 [neuron]; CSNK1A1 [neuron]

Members (310): IRS2, ATG14, APP, AGER, TNFRSF1A, ATF6, NAE1, SNCA, MAPT, RTN3, MIR101-1, APBB1, GAPDH, ADAM10, BACE1, PSENEN, PSEN1, NCSTN, APH1A, IDE, MME, LPL, APOE, LRP1, FAS, FADD, CASP8, HSD17B10, BID, CYCS, CALM1, BAD, CALM2, CALM3, CALML3, CALML5, PPP3CA, PPP3CB, PPP3CC, PPP3R1, PPP3R2, ADAM17, PSEN2, APAF1, CASP9, CASP3, GRIN1, CACNA1C, GRIN2A, GRIN2B, GRIN2C, GRIN2D, CACNA1D, CACNA1F, CACNA1S, GNAQ, PLCB1, PLCB2, PLCB3, PLCB4, TNF, IL1B, MAPK1, MAPK3, CASP12, RYR3, ATP2A2, ATP2A1, ATP2A3, EIF2AK3, ERN1, ITPR1, ITPR2, ITPR3, CAPN1, CAPN2, CDK5R1, NOS1, CDK5, CASP7, MIR199B, MIR381, MIR124-2, MIR124-1, MIR184, MIR136, MIR181A-2, MIR598, MIR181A, MIR127, MIR34B, MIR95, MIR488, MIR138-1, MIR218-1, MIR181B, MIR138-2, MIR218-2, MIR495, MIR708, MIR874, MIR873, MIR129A, MIR129B, MIR139, MIR3200, MIR431, MIR9A-2, MIR9-3, MIR326, MIR377, MIR433, MIR323, MIR134, MIR10A, MIR33B, MIR410, MIR219-2, MIR22, MIR125B, MIR1307, MIR34C, MIR182, MIR135A, MIR135A-2, MIR30C-2, MIR125A, MIR671, MIR21, MIR375, MIR29A, MIR29B, MIR29C, MIR132, RTN4, INS, INSR, IRS1, IRS4, PPID, MCU, AKT1, AKT2, AKT3, PIK3CA, PIK3R1, PIK3R2, PIK3CB, PIK3CD, PIK3R3, EIF2AK2, MAPK8, MAPK9, MAPK10, GPR83, CHUK, IKBKB, LOC100060521, CYBB, NOX1, NOX4, NFKB1, RELA, NRAS, KRAS, HRAS, RAF1, ARAF, BRAF, NOS2, IL1A, PTGS2, IL6, CSF1, DKK1, DKK2, DKK4, MTOR, ULK2, ULK1, ATG13, ATG101, RB1CC1, BECN1, BECN2, PIK3R4, NRBF2, PIK3C3, AMBRA1, ATG2A, ATG2B, WIPI1, WIPI2, GSK3B, KLC3, KIF5A, KIF5B, KIF5C, KLC1, KLC2, KLC4, LOC100065732, TUBA8, TUBA4A, TUBA1A, TUBAL3, LOC100051901, TUBB3, TUBB4A, TUBB4B, TUBB, TUBB2A, TUBB1, TUBB6, WNT3A, LOC111768287, WNT11, WNT1, WNT5B, WNT2, WNT2B, WNT6, WNT5A, WNT16, WNT4, WNT3, WNT10B, WNT7B, WNT10A, FZD3, FZD8, LRP5, FZD10, FZD7, SFRP4, FZD1, LRP6, FZD6, FZD5, FZD9, FZD2, DVL3, FRAT1, CSNK1E, DVL2, DVL1, FRAT2, CSNK2B, CSNK2A1, CSNK2A2, APC, CSNK1A1, AXIN1, AXIN2, APC2, CTNNB1, EIF2S1, ATF4, DDIT3, TRAF2, MAP3K5, MAP2K7, XBP1, PSMA2, PSMB1, PSMA5, PSMB4, PSMB2, PSMA3, PSMA7, PSMA1, PSMB6, PSMA6, PSMB5, PSMA4, PSMB7, PSMB3, PSMA8, PSMD8, SEM1, PSMD1, PSMC6, PSMC5, PSMC4, PSMC3, PSMC2, PSMC1, PSMD7, PSMD6, ADRM1, PSMD4, PSMD3, PSMD2, PSMD14, PSMD13, PSMD12, PSMD9, PPIF, SLC25A4, SLC25A43, SLC25A6, VDAC1, VDAC2, VDAC3, SLC25A31, CALML4, CALML6, APH1B, MAP2K1, MAP2K2

Compounds: NO, Fe²⁺, Hydrogen peroxide, AGEs, beta-amyloid protein 40, superoxide, IP3, PI3P, Cu⁺, Ca²⁺, ONOO-, beta-amyloid protein 42, PIP3

Linked pathways: Induction of apoptosis; Apoptosis; Modulation of gene expression; Oxidative phosphorylation; Calcium signaling pathway; Protein oxidation; Wnt signaling pathway; APP processing; DNA damage; Inflammation; Lipid peroxidation
Diagram labels: Legend; Gene mutated in Alzheimer's; Nonamyloidogenic APP processing; Mitochondiral dysfunction; Amyloidogenic APP processing; Calcium overload; Decreased AB clearance; Fragmentation; Neuron; Axonal transport defects; Impairement of autophagy; Impaired neuronal insulin signaling
Notes on components:
- ATG14: SOS1; son of sevenless homolog 1 (Drosophila)
- NRAS: SOS1; son of sevenless homolog 1 (Drosophila)
- KRAS: SOS1; son of sevenless homolog 1 (Drosophila)
- HRAS: SOS1; son of sevenless homolog 1 (Drosophila)
- RAF1: SOS1; son of sevenless homolog 1 (Drosophila)
- ARAF: SOS1; son of sevenless homolog 1 (Drosophila)
- BRAF: SOS1; son of sevenless homolog 1 (Drosophila)
- DKK1: SOS1; son of sevenless homolog 1 (Drosophila)
- DKK2: SOS1; son of sevenless homolog 1 (Drosophila)
- DKK4: SOS1; son of sevenless homolog 1 (Drosophila)
- MTOR: SOS1; son of sevenless homolog 1 (Drosophila)
- ULK2: SOS1; son of sevenless homolog 1 (Drosophila)
- ULK1 {P at Ser638, P at Ser758}: SOS1; son of sevenless homolog 1 (Drosophila)
- ATG13: SOS1; son of sevenless homolog 1 (Drosophila)
- ATG101: SOS1; son of sevenless homolog 1 (Drosophila)
- RB1CC1: SOS1; son of sevenless homolog 1 (Drosophila)
- BECN1 {P at Ser30}: SOS1; son of sevenless homolog 1 (Drosophila)
- BECN2: SOS1; son of sevenless homolog 1 (Drosophila)
- PIK3R4: SOS1; son of sevenless homolog 1 (Drosophila)
- NRBF2: SOS1; son of sevenless homolog 1 (Drosophila)
- PIK3C3 {P at Ser249}: SOS1; son of sevenless homolog 1 (Drosophila)
- AMBRA1: SOS1; son of sevenless homolog 1 (Drosophila)
- ATG2A: SOS1; son of sevenless homolog 1 (Drosophila)
- ATG2B: SOS1; son of sevenless homolog 1 (Drosophila)
- WIPI1: SOS1; son of sevenless homolog 1 (Drosophila)
- WIPI2: SOS1; son of sevenless homolog 1 (Drosophila)
- PSEN1: SOS1; son of sevenless homolog 1 (Drosophila)
- GSK3B: SOS1; son of sevenless homolog 1 (Drosophila)
- KLC3: SOS1; son of sevenless homolog 1 (Drosophila)
- KIF5A: SOS1; son of sevenless homolog 1 (Drosophila)
- KIF5B: SOS1; son of sevenless homolog 1 (Drosophila)
- KIF5C: SOS1; son of sevenless homolog 1 (Drosophila)
- KLC1: SOS1; son of sevenless homolog 1 (Drosophila)
- KLC2 {P at Ser608}: SOS1; son of sevenless homolog 1 (Drosophila)
- KLC4: SOS1; son of sevenless homolog 1 (Drosophila)
- TUBA1B: SOS1; son of sevenless homolog 1 (Drosophila)
- TUBA3E: SOS1; son of sevenless homolog 1 (Drosophila)
- TUBA3D (LOC100065732): SOS1; son of sevenless homolog 1 (Drosophila)
- TUBA8: SOS1; son of sevenless homolog 1 (Drosophila)
- TUBA4A: SOS1; son of sevenless homolog 1 (Drosophila)
- TUBA3C (LOC100065732): SOS1; son of sevenless homolog 1 (Drosophila)
- TUBA1A: SOS1; son of sevenless homolog 1 (Drosophila)
- TUBAL3: SOS1; son of sevenless homolog 1 (Drosophila)
- TUBA1C (LOC100051901): SOS1; son of sevenless homolog 1 (Drosophila)
- TUBB3: SOS1; son of sevenless homolog 1 (Drosophila)
- TUBB4A: SOS1; son of sevenless homolog 1 (Drosophila)
- TUBB4B: SOS1; son of sevenless homolog 1 (Drosophila)
- TUBB: SOS1; son of sevenless homolog 1 (Drosophila)
- TUBB8: SOS1; son of sevenless homolog 1 (Drosophila)
- TUBB (TUBB2A): SOS1; son of sevenless homolog 1 (Drosophila)
- TUBB1: SOS1; son of sevenless homolog 1 (Drosophila)
- TUBB6: SOS1; son of sevenless homolog 1 (Drosophila)
- GSK3B: MOUSE:KG38 MOUSE
Literature for components:
- AGER: PMID 27313835
- DKK1: PMID 31191253
References:
- Shen Y et al. (2006) Distinct destructive signal pathways of neuronal death in Alzheimer's disease. Trends Mol Med. PMID 17055782
- Bezprozvanny I et al. (2008) Neuronal calcium mishandling and the pathogenesis of Alzheimer's disease. Trends Neurosci. PMID 18675468
- Mattson MP (2004) Pathways towards and away from Alzheimer's disease. Nature. PMID 15295589
- Lee MS et al. (2000) Neurotoxicity induces cleavage of p35 to p25 by calpain. Nature. PMID 10830966
- Chan XH et al. (2012) Targeting glioma stem cells by functional inhibition of a prosurvival oncomiR-138 in malignant gliomas. Cell Rep. PMID 22921398
- Grimson A et al. (2007) MicroRNA targeting specificity in mammals: determinants beyond seed pairing. Mol Cell. PMID 17612493
- Lane-Donovan C et al. (2017) ApoE, ApoE Receptors, and the Synapse in Alzheimer's Disease. Trends Endocrinol Metab. PMID 28057414
- Ivins KJ et al. (1999) Neuronal apoptosis induced by beta-amyloid is mediated by caspase-8. Neurobiol Dis. PMID 10527810
- Vargas LM et al. (2018) Amyloid-β oligomers synaptotoxicity: The emerging role of EphA4/c-Abl signaling in Alzheimer's disease. Biochim Biophys Acta Mol Basis Dis. PMID 29378302
- Papagiannakopoulos T et al. (2008) MicroRNA-21 targets a network of key tumor-suppressive pathways in glioblastoma cells. Cancer Res. PMID 18829576
- Hauptmann S et al. (2006) Mitochondrial dysfunction in sporadic and genetic Alzheimer's disease. Exp Gerontol. PMID 16677790
- Katayama T et al. (2004) Induction of neuronal death by ER stress in Alzheimer's disease. J Chem Neuroanat. PMID 15363492
- Palomer E et al. (2019) Wnt Signaling Deregulation in the Aging and Alzheimer's Brain. Front Cell Neurosci. PMID 31191253
- Small DH et al. (2001) Alzheimer's disease and Abeta toxicity: from top to bottom. Nat Rev Neurosci. PMID 11484003
- Parihar MS et al. (2004) Alzheimer's disease pathogenesis and therapeutic interventions. J Clin Neurosci. PMID 15177383
- Zhou X et al. (2010) Downregulation of miR-21 inhibits EGFR pathway and suppresses the growth of human glioblastoma cells independent of PTEN status. Lab Invest. PMID 20048743
- Piras S et al. (2016) RAGE Expression and ROS Generation in Neurons: Differentiation versus Damage. Oxid Med Cell Longev. PMID 27313835
- Sushma et al. (2019) Role of GPCR signaling and calcium dysregulation in Alzheimer's disease. Mol Cell Neurosci. PMID 31655116
- Yang Z et al. (2011) MicroRNA hsa-miR-138 inhibits adipogenic differentiation of human adipose tissue-derived mesenchymal stem cells through adenovirus EID-1. Stem Cells Dev. PMID 20486779
- Delay C et al. (2012) MicroRNAs in Alzheimer's disease. Neurobiol Dis. PMID 22285895
- Terao M et al. (2011) Induction of miR-21 by retinoic acid in estrogen receptor-positive breast carcinoma cells: biological correlates and molecular targets. J Biol Chem. PMID 21131358
- Dickson DW (2004) Apoptotic mechanisms in Alzheimer neurofibrillary degeneration: cause or effect? J Clin Invest. PMID 15232608
- Tian S et al. (2010) MicroRNA-1285 inhibits the expression of p53 by directly targeting its 3' untranslated region. Biochem Biophys Res Commun. PMID 20417621
- Avila J (2006) Tau phosphorylation and aggregation in Alzheimer's disease pathology. FEBS Lett. PMID 16529745
- Reese LC et al. (2008) Selective induction of calcineurin activity and signaling by oligomeric amyloid beta. Aging Cell. PMID 18782350
- Popugaeva E et al. (2018) Dysregulation of Intracellular Calcium Signaling in Alzheimer's Disease. Antioxid Redox Signal. PMID 29890840
- Gandy S (2005) The role of cerebral amyloid beta accumulation in common forms of Alzheimer disease. J Clin Invest. PMID 15864339
- Cowburn RF et al. (2007) Presenilin-mediated signal transduction. Physiol Behav. PMID 17568632
- Hébert SS et al. (2008) Loss of microRNA cluster miR-29a/b-1 in sporadic Alzheimer's disease correlates with increased BACE1/beta-secretase expression. Proc Natl Acad Sci U S A. PMID 18434550
- Burgos K et al. (2014) Profiles of extracellular miRNA in cerebrospinal fluid and serum from patients with Alzheimer's and Parkinson's diseases correlate with disease status and features of pathology. PLoS One. PMID 24797360
- Wu H et al. (2013) Regulation of microtubule-associated protein tau (MAPT) by miR-34c-5p determines the chemosensitivity of gastric cancer to paclitaxel. Cancer Chemother Pharmacol. PMID 23423488
- Abdelmohsen K et al. (2010) miR-375 inhibits differentiation of neurites by lowering HuD levels. Mol Cell Biol. PMID 20584986
- Vallée A et al. (2016) Alzheimer Disease: Crosstalk between the Canonical Wnt/Beta-Catenin Pathway and PPARs Alpha and Gamma. Front Neurosci. PMID 27807401
- Strickland MR et al. (2019) Dr. Jekyll and Mr. Hyde: ApoE explains opposing effects of neuronal LRP1. J Clin Invest. PMID 30741722
- Wasser CR et al. (2017) Reelin: Neurodevelopmental Architect and Homeostatic Regulator of Excitatory Synapses. J Biol Chem. PMID 27994051
- Takuma K et al. (2005) Mitochondrial dysfunction, endoplasmic reticulum stress, and apoptosis in Alzheimer's disease. J Pharmacol Sci. PMID 15750290
- Hölscher C (1998) Possible causes of Alzheimer's disease: amyloid fragments, free radicals, and calcium homeostasis. Neurobiol Dis. PMID 9848086
- Bojarski L et al. (2008) Calcium dysregulation in Alzheimer's disease. Neurochem Int. PMID 18035450